# Homologous recombination - Plasmodium yoelii
KEGG pathway pyo03440
Organism: Plasmodium yoelii (Eukaryotes > Protists > Alveolates > Apicomplexans)
The steps and any description are KEGG's general ones. This genome's genes are matched to them by orthology.
Class: Genetic Information Processing > Replication and repair

Homologous recombination (HR) is essential for the accurate repair of DNA double-strand breaks (DSBs), potentially lethal lesions. HR takes place in the late S-G2 phase of the cell cycle and involves the generation of a single-stranded region of DNA, followed by strand invasion, formation of a Holliday junction, DNA synthesis using the intact strand as a template, branch migration and resolution. It is investigated that RecA/Rad51 family proteins play a central role. The breast cancer susceptibility protein Brca2 and the RecQ helicase BLM (Bloom syndrome mutated) are tumor suppressors that maintain genome integrity, at least in part, through HR.

Genes:
  PY17X_1109500: uncharacterized protein [K03111]
  PY17X_0207000: uncharacterized protein [K10865]
  PY17X_0622000: conserved Plasmodium protein, unknown function [K10881]
  PY17X_1008600: replication protein A1, large subunit, putative [K07466]
  PY17X_1309800: replication factor A protein 3, putative [K10740]
  PY17X_0942000: uncharacterized protein [K04482]
  PY17X_1230300: DNA repair and recombination protein RAD54, putative [K10875; EC 5.6.2.-]
  PY17X_0502300: DNA polymerase delta catalytic subunit, putative [K02327; EC 2.7.7.7]
  PY17X_0408600: DNA polymerase delta small subunit, putative [K02328]
  PY17X_1365700: DNA topoisomerase III [K03165; EC 5.6.2.1]
